# Alzheimer disease - Equus przewalskii (Przewalski's horse)
KEGG pathway epz05010
Organism: Equus przewalskii (Przewalski's horse) (Eukaryotes > Animals > Mammals > Perissodactyla)
Derived from the reference map by orthology, which does not show that the pathway is active here.
Class: Human Diseases > Neurodegenerative disease

[Interactions and regulation (reference wiring, genes placed by orthology)]
* APP binds NAE1 and APBB1.
* APP inhibits GAPDH.
* MAPT inhibits ND1 group (ND1, ND2, ND3, ND4, ND4L, ND5, ND6, NDUFV1, NDUFV2, NDUFV3, NDUFA1, NDUFA2, NDUFA3, COXFA4, COXFA4L2, NDUFA5, NDUFA6, NDUFA7, NDUFA8, NDUFA9, NDUFA10, NDUFAB1, NDUFA11, NDUFA12, NDUFA13, NDUFB1, NDUFB2, NDUFB3, NDUFB4, NDUFB5, NDUFB6, NDUFB7, NDUFB8, NDUFB9, NDUFB10, NDUFB11, NDUFS1, NDUFS2, NDUFS3, NDUFS4, NDUFS5, NDUFS6, NDUFS7, NDUFS8, NDUFC1, NDUFC2, 139077041 [NDUFA4]).
* Manganese(2+) inhibits SDHA group (SDHA, SDHB, SDHC, SDHD).
* RTN3/RTN4 inhibits BACE1/BACE2.
* Hg inhibits MME.
* The complex of APOE + LPL activates LRP1.
* Amyloid beta protein 40/Amyloid beta protein 42 activates PPID.
* Amyloid beta protein 40/Amyloid beta protein 42 inhibits COX3 group (COX3, COX1, COX2, COX4I1, COX4I2, COX5A, COX5B, COX6A1, COX6A2, COX6B1, COX6B2, COX6C, COX7A2, COX7A2L, COX7A1, COX7B, COX7B2, COX7C, COX8A, 103557901 [COX8]) and HSD17B10.
* PPID activates VDAC1 group (VDAC1, VDAC2, VDAC3, SLC25A6, SLC25A5, SLC25A4, SLC25A31, PPIF, 103540840 [SLC25A4S]).
* CYCS/103547975 [CYC] activates CASP9.
* CASP9 activates CASP3.
* APAF1 activates CASP9.
* Amyloid beta protein 40/Amyloid beta protein 42 activates FAS/TNFRSF1A, CHRM1 group (CHRM1, CHRM3, CHRM5, GRM5), AGER, GRIN1 group (GRIN1, GRIN2A, GRIN2B, GRIN2C, GRIN2D), CACNA1C group (CACNA1C, CACNA1D, CACNA1F, CACNA1S) and 103562081 [CHRNA7].
* Amyloid beta protein 40/Amyloid beta protein 42 indirectly activates DKK4/DKK2/DKK1.
* CHRM1 group activates GNAQ.
* GNAQ activates PLCB3 group (PLCB3, PLCB4, PLCB2, PLCB1).
* PLCB3 group activates D-myo-Inositol 1,4,5-trisphosphate.
* D-myo-Inositol 1,4,5-trisphosphate activates ITPR1 group (ITPR1, ITPR2, ITPR3, 103548182 [ITPR2]).
* FAS/TNFRSF1A activates FADD.
* FADD activates CASP8.
* CASP8 activates BID and CASP3.
* DKK4/DKK2/DKK1 inhibits WNT1 group (WNT1, WNT2B, WNT2, WNT3, WNT3A, WNT4, WNT5B, WNT5A, WNT6, WNT7A, WNT7B, WNT8B, WNT8A, WNT9B, WNT9A, WNT10B, WNT10A, WNT11, WNT16).
* WNT1 group activates the complex of LRP6/LRP5 + FZD1 group (FZD1, FZD7, FZD2, FZD3, FZD4, FZD5, FZD8, FZD6, FZD10, FZD9).
* The complex of LRP6/LRP5 + FZD1 group activates DVL1/DVL3/DVL2.
* DVL1/DVL3/DVL2 inhibits GSK3B.
* GSK3B activates MAPT by phosphorylation.
* GSK3B inhibits CTNNB1 by phosphorylation.
* MAPT inhibits TUBA8 group (TUBA8, TUBAL3, TUBA1A, TUBA4A, 103546021 [TUBA], 103549035 [TUBA], 103552206 [TUBA], 103552226 [TUBA], 103557443 [TUBA], 103567863 [TUBA]) and TUBB3 group (TUBB3, TUBB4A, TUBB2A, TUBB6, TUBB4B, TUBB1, TUBB, 103556319 [TUBB]).
* AGER activates NOX1/CYBB/NOX4 and HRAS group (HRAS, KRAS, NRAS, 139085032 [KRAS]).
* HRAS group activates ARAF/BRAF/RAF1.
* ARAF/BRAF/RAF1 activates MAP2K1/MAP2K2 by phosphorylation.
* MAP2K1/MAP2K2 activates MAPK3/MAPK1 by phosphorylation.
* NOX1/CYBB/NOX4 activates Superoxide.
* Superoxide activates RELA/NFKB1.
* RELA/NFKB1 induces expression of 103567002 [NOS2], PTGS2, TNF, IL6, IL1A group (IL1A, IL1B, 103545473 [IL1B], 139075665 [IL1B]) and CSF1.
* Calcium cation activates PPP3CB group (PPP3CB, PPP3CA, PPP3CC, PPP3R1, PPP3R2), NOS1, CAPN1/CAPN2 and CALM3 group (CALM3, CALML5, CALML3, CALM1, CALM2, CALML4, CALML6, 139081849 [CALM]).
* Calcium cation indirectly activates MAPK3/MAPK1.
* MAPK3/MAPK1 activates CASP3.
* CALM3 group activates PPP3CB group.
* PPP3CB group activates BAD by dephosphorylation.
* PPP3CB group activates GSK3B.
* GSK3B activates ARAF/BRAF/RAF1 and MAP2K1/MAP2K2 by phosphorylation.
* NOS1 activates Nitric oxide.
* CAPN1/CAPN2 activates CDK5R1.
* PSEN1/PSEN2 activates RYR3 and ITPR1 group.
* PSEN1/PSEN2 inhibits EIF2AK3 and ERN1.
* PSEN1/PSEN2 indirectly inhibits ATF6.
* EIF2AK3 activates EIF2S1.
* EIF2S1 activates ATF4.
* ATF4 induces expression of DDIT3.
* ERN1 activates XBP1.
* ERN1 binds TRAF2.
* TRAF2 activates MAP3K5.
* MAP3K5 activates MAP2K7 by phosphorylation.
* MAP2K7 activates MAPK8/MAPK10/MAPK9 by phosphorylation.
* ATF6 induces expression of XBP1 and DDIT3.
* Amyloid beta protein 40/Amyloid beta protein 42 inhibits the complex of PSMA6 group (PSMA6, PSMA2, PSMA4, PSMA7, PSMA8, PSMA5, PSMA1, PSMA3, PSMB6, PSMB7, PSMB3, PSMB2, PSMB5, PSMB1, PSMB4) + PSMC2 group (PSMC2, PSMC1, PSMC4, PSMC6, PSMC3, PSMC5, PSMD2, PSMD1, PSMD3, PSMD9, PSMD12, PSMD11, PSMD6, PSMD7, PSMD13, PSMD4, PSMD14, PSMD8, SEM1).
* 103559836 [CASP12] activates CASP3.
* Zinc cation activates GSK3B.
* Amyloid beta protein 40/Amyloid beta protein 42 activates MAP3K5.
* Fe2+ activates CDK5.
* CDK5 activates GSK3B.
* CDK5 activates MAPT by phosphorylation.
* CDK5R1 activates MAPT by phosphorylation.
* CASP3 activates MAPT.
* CASP7 activates MAPT.
* PSEN1 activates GSK3B.
* GSK3B inhibits KIF5C group (KIF5C, KIF5A, KIF5B, KLC4, KLC2, KLC1, KLC3) by phosphorylation.
* [Protein]-N(epsilon)-(carboxymethyl)lysine/[Protein]-N(epsilon)-(carboxyethyl)lysine/[Protein]-pyrraline activates AGER.
* AMBRA1 activates BECN2/BECN1 by phosphorylation.
* TNF activates TNFRSF1A.
* INS activates INSR.
* INSR activates IRS1 group (IRS1, IRS2, IRS4, 103555632 [IRS3]) by phosphorylation.
* IRS1 group activates PIK3CD group (PIK3CD, PIK3CB, PIK3CA, PIK3R1, PIK3R3, PIK3R2, 103554655 [PIK3CA_B_D]).
* PIK3CD group activates Phosphatidylinositol-3,4,5-trisphosphate.
* Phosphatidylinositol-3,4,5-trisphosphate activates AKT1/AKT3/AKT2.
* EIF2AK2 inhibits IRS1 group by phosphorylation.
* MAPK8/MAPK10/MAPK9 inhibits IRS1 group by phosphorylation.
* CHUK/IKBKB/IKBKG inhibits IRS1 group by phosphorylation.
* MTOR inhibits the complex of ULK1/ULK2 + ATG13 + RB1CC1 + ATG101 by phosphorylation.
* The complex of BECN2/BECN1 + PIK3R4 + PIK3C3 + ATG14 + NRBF2 activates 1-Phosphatidyl-1D-myo-inositol 3-phosphate.
* 1-Phosphatidyl-1D-myo-inositol 3-phosphate activates WIPI1/WIPI2.
* ATG2B/ATG2A binds WIPI1/WIPI2.

[Genes]
* GAPDH (103547001): glyceraldehyde-3-phosphate dehydrogenase [K00134; EC 1.2.1.12]
* WNT2B (103541803): Wnt family member 2B [K00182]
* WNT2 (103550603): Wnt family member 2 [K00182]
* SDHA (103560327): succinate dehydrogenase complex flavoprotein subunit [K00234; EC 1.3.5.1]
* SDHB (103540492): succinate dehydrogenase complex iron sulfur subunit [K00235; EC 1.3.5.1]
* SDHC (103560002): succinate dehydrogenase complex subunit [K00236]
* SDHD (103565881): succinate dehydrogenase complex subunit [K00237]
* WNT3 (103552917): Wnt family member 3 [K00312]
* WNT3A (103565876): Wnt family member 3A [K00312]
* WNT4 (103558485): Wnt family member 4 [K00408]
* UQCRFS1 (103542603): cytochrome b-c1 complex subunit Rieske [K00411; EC 7.1.1.8]
* CYTB (19019459): cytochrome b [K00412]
* CYC1 (103560809): cytochrome c1 [K00413]
* UQCRC1 (103556020): cytochrome b-c1 complex subunit 1 [K00414]
* UQCRC2 (103565266): cytochrome b-c1 complex subunit 2 [K00415]
* UQCRH (103551865): cytochrome b-c1 complex subunit 6 [K00416]
* UQCRB (103555106): cytochrome b-c1 complex subunit 7 [K00417]
* UQCRQ (103563123): cytochrome b-c1 complex subunit 8 [K00418]
* UQCR10 (103548091): cytochrome b-c1 complex subunit 9 [K00419]
* UQCR11 (103544594): cytochrome b-c1 complex subunit 10 [K00420]
* WNT5B (103543266): protein Wnt-5b-like [K00444]
* WNT5B (103555816): Wnt family member 5B [K00444]
* WNT5A (103565849): Wnt family member 5A [K00444]
* WNT6 (103567913): Wnt family member 6 [K00445]
* WNT7A (103556791): Wnt family member 7A [K00572]
* WNT7B (103558099): Wnt family member 7B [K00572]
* WNT8B (103562517): Wnt family member 8B [K00714]
* WNT8A (103563555): Wnt family member 8A [K00714]
* PIK3C3 (103543294): phosphatidylinositol 3-kinase catalytic subunit type 3-like [K00914; EC 2.7.1.137]
* PIK3CD (103549076): phosphatidylinositol-4,5-bisphosphate 3-kinase catalytic subunit delta [K00922; EC 2.7.1.153]
* PIK3CB (103550588): phosphatidylinositol 4,5-bisphosphate 3-kinase catalytic subunit beta isoform [K00922; EC 2.7.1.153]
* PIK3CA (103552150): phosphatidylinositol-4,5-bisphosphate 3-kinase catalytic subunit alpha [K00922; EC 2.7.1.153]
* 103554655: phosphatidylinositol 4 [K00922; EC 2.7.1.153]
* LPL (103559571): lipoprotein lipase [K01059; EC 3.1.1.34]
* WNT9B (103554698): Wnt family member 9B [K01064]
* WNT9A (103565875): Wnt family member 9A [K01064]
* WNT10B (103552222): Wnt family member 10B [K01357]
* WNT10A (103567916): Wnt family member 10A [K01357]
* CAPN1 (103559156): calpain 1 [K01367; EC 3.4.22.52]
* WNT11 (103548228): Wnt family member 11 [K01384]
* MME (103551466): membrane metalloendopeptidase [K01389; EC 3.4.24.11]
* IDE (103559075): insulysin [K01408; EC 3.4.24.56]
* WNT16 (103564131): Wnt family member 16 [K01558]
* APAF1 (103550811): apoptotic peptidase activating factor 1 [K02084]
* APC2 (103544756): adenomatous polyposis coli protein 2 isoform X1 [K02085]
* APC (103561228): APC, WNT signaling pathway regulator [K02085]
* CDK5 (103564178): cyclin dependent kinase 5 [K02090; EC 2.7.11.22]
* CTNNB1 (103552888): catenin beta 1 [K02105]
* ATP8 (19019451): ATP synthase F0 subunit 8 [K02125]
* ATP6 (19019449): ATP synthase F0 subunit 6 [K02126]
* ATP5PB (103547799): ATP synthase, H+ transporting, mitochondrial Fo complex subunit B1 [K02127]
* ATP5MC3 (103553755): ATP synthase, H+ transporting, mitochondrial Fo complex subunit C3 (subunit 9) [K02128]
* ATP5MC2 (103556107): ATP synthase, H+ transporting, mitochondrial Fo complex subunit C2 (subunit 9) [K02128]
* ATP5MC1 (103559309): ATP synthase, H+ transporting, mitochondrial Fo complex subunit C1 (subunit 9) [K02128]
* ATP5PF (103547123): ATP synthase, H+ transporting, mitochondrial Fo complex subunit F6 [K02131]
* ATP5F1A (103560399): ATP synthase, H+ transporting, mitochondrial F1 complex, alpha subunit 1, cardiac muscle [K02132]
* ATP5F1B (103565328): ATP synthase, H+ transporting, mitochondrial F1 complex, beta polypeptide [K02133; EC 7.1.2.2]
* ATP5F1D (103545532): ATP synthase, H+ transporting, mitochondrial F1 complex, delta subunit [K02134]
* ATP5F1E (103565405): ATP synthase, H+ transporting, mitochondrial F1 complex, epsilon subunit [K02135]
* ATP5F1C (103556812): ATP synthase, H+ transporting, mitochondrial F1 complex, gamma polypeptide 1 [K02136]
* ATP5PO (103549004): ATP synthase, H+ transporting, mitochondrial F1 complex, O subunit [K02137]
* ATP5PD (103546567): ATP synthase, H+ transporting, mitochondrial Fo complex subunit [K02138]
* AXIN1 (103564115): axin 1 [K02157]
* BAD (103542187): BCL2 associated agonist of cell death [K02158]
* DKK4 (103540386): dickkopf WNT signaling pathway inhibitor 4 [K02165]
* DKK2 (103546315): dickkopf WNT signaling pathway inhibitor 2 [K02165]
* DKK1 (103563032): dickkopf WNT signaling pathway inhibitor 1 [K02165]
* CALM3 (103544963): calmodulin-alpha-like [K02183]
* CALML5 (103548885): calmodulin like 5 [K02183]
* CALML3 (103548886): calmodulin like 3 [K02183]
* CALM1 (103549905): calmodulin 1 [K02183]
* CALM2 (103558105): calmodulin 2 [K02183]
* CALML4 (103564053): calmodulin-like protein 4 [K02183]
* CALML6 (103567415): calmodulin like 6 [K02183]
* 139081849: calmodulin-1 [K02183]
* CASP3 (103549132): caspase 3 [K02187; EC 3.4.22.56]
* FZD2 (103551209): frizzled class receptor 2 [K02235]
* COX1 (19019454): cytochrome c oxidase subunit I [K02256; EC 7.1.1.9]
* COX2 (19019450): cytochrome c oxidase subunit II [K02261]
* COX3 (19019448): cytochrome c oxidase subunit III [K02262]
* COX4I1 (103548795): cytochrome c oxidase subunit 4 isoform 1 [K02263]
* COX4I2 (103559167): cytochrome c oxidase subunit 4 isoform 2 [K02263]
* COX5A (103552342): cytochrome c oxidase subunit 5A [K02264]
* COX5B (103561437): cytochrome c oxidase subunit 5B [K02265]
* COX6A1 (103540592): cytochrome c oxidase subunit 6A1 [K02266]
* COX6A2 (103547253): cytochrome c oxidase subunit 6A2 [K02266]
* COX6B1 (103566080): cytochrome c oxidase subunit 6B1 [K02267]
* COX6B2 (139085529): cytochrome c oxidase subunit 6b [K02267]
* COX6C (103564642): cytochrome c oxidase subunit 6C [K02268]
* COX7A2 (103552395): cytochrome c oxidase subunit 7A2 [K02270]
* COX7A2L (103557604): cytochrome c oxidase subunit 7A-related protein [K02270]
* COX7A1 (103561571): uncharacterized LOC103561571 [K02270]
* COX7B (103541818): cytochrome c oxidase subunit 7B [K02271]
* COX7B2 (103551834): cytochrome c oxidase subunit 7B2 [K02271]
* COX7C (103555318): cytochrome c oxidase subunit 7C [K02272]
* 103557901: uncharacterized LOC103557901 [K02273]
* COX8A (103565278): cytochrome c oxidase subunit 8A [K02273]
* FZD3 (103567492): frizzled class receptor 3 [K02329]
* DVL1 (103542807): dishevelled segment polarity protein 1 [K02353]
* DVL3 (103554749): dishevelled segment polarity protein 3 [K02353]
* DVL2 (103557742): dishevelled segment polarity protein 2 [K02353]
* FZD4 (103564599): frizzled class receptor 4 [K02354]
* FADD (103566999): Fas associated via death domain [K02373]
* FZD5 (103548916): frizzled class receptor 5 [K02375]
* FZD8 (139080555): frizzled-8 [K02375]
* FZD6 (103565119): frizzled class receptor 6 [K02376]
* FZD1 (103560190): frizzled class receptor 1 [K02432]
* FZD7 (103567476): frizzled class receptor 7 [K02432]
* NFKB1 (103556719): nuclear factor kappa [K02580]
* PIK3R1 (103548220): phosphoinositide-3-kinase regulatory subunit 1 [K02649]
* PIK3R3 (103551868): phosphoinositide-3-kinase regulatory subunit 3 [K02649]
* PIK3R2 (103561550): phosphoinositide-3-kinase regulatory subunit 2 [K02649]
* PSMA1 (103541675): proteasome subunit alpha 1 [K02725; EC 3.4.25.1]
* PSMA2 (103550651): proteasome subunit alpha 2 [K02726; EC 3.4.25.1]
* PSMA3 (103564369): proteasome subunit alpha 3 [K02727; EC 3.4.25.1]
* PSMA4 (103560067): proteasome subunit alpha 4 [K02728; EC 3.4.25.1]
* PSMA5 (103553059): proteasome subunit alpha 5 [K02729; EC 3.4.25.1]
* PSMA6 (103546401): proteasome subunit alpha 6 [K02730; EC 3.4.25.1]
* PSMA7 (103550983): proteasome subunit alpha 7 [K02731; EC 3.4.25.1]
* PSMA8 (103555806): proteasome subunit alpha 8 [K02731; EC 3.4.25.1]
* PSMB1 (103564700): proteasome subunit beta 1 [K02732; EC 3.4.25.1]
* PSMB2 (103559661): proteasome subunit beta 2 [K02734; EC 3.4.25.1]
* PSMB3 (103552960): proteasome subunit beta 3 [K02735; EC 3.4.25.1]
* PSMB4 (103542653): proteasome subunit beta type-4 [K02736; EC 3.4.25.1]
* PSMB5 (103556734): proteasome subunit beta 5 [K02737; EC 3.4.25.1]
* PSMB6 (103560663): proteasome subunit beta 6 [K02738; EC 3.4.25.1]
* PSMB7 (103558427): proteasome subunit beta 7 [K02739; EC 3.4.25.1]
* HRAS (103567332): HRas proto-oncogene, GTPase [K02833]
* FZD10 (103548763): frizzled class receptor 10 [K02842]
* FZD9 (103566121): frizzled class receptor 9 [K02842]
* PSMD2 (103554743): proteasome 26S subunit, non-ATPase 2 [K03028]
* PSMD4 (103547658): proteasome 26S subunit, non-ATPase 4 [K03029]
* PSMD14 (103558684): proteasome 26S subunit, non-ATPase 14 [K03030]
* PSMD8 (103543017): proteasome 26S subunit, non-ATPase 8 [K03031]
* PSMD1 (103557504): proteasome 26S subunit, non-ATPase 1 [K03032]
* PSMD3 (103550168): proteasome 26S subunit, non-ATPase 3 [K03033]
* PSMD12 (103548579): proteasome 26S subunit, non-ATPase 12 [K03035]
* PSMD11 (103551830): proteasome 26S subunit, non-ATPase 11 [K03036]
* PSMD6 (103559109): proteasome 26S subunit, non-ATPase 6 [K03037]
* PSMD7 (103549830): proteasome 26S subunit, non-ATPase 7 [K03038]
* PSMD13 (103568059): proteasome 26S subunit, non-ATPase 13 [K03039]
* PSMC2 (103543475): proteasome 26S subunit, ATPase 2 [K03061]
* PSMC1 (103549903): proteasome 26S subunit, ATPase 1 [K03062]
* PSMC4 (103558851): proteasome 26S subunit, ATPase 4 [K03063]
* PSMC6 (103566914): proteasome 26S subunit, ATPase 6 [K03064]
* PSMC3 (103561115): proteasome 26S subunit, ATPase 3 [K03065]
* PSMC5 (103549759): proteasome 26S subunit, ATPase 5 [K03066]
* LRP6 (103546713): LDL receptor related protein 6 [K03068]
* LRP5 (103551283): LDL receptor related protein 5 [K03068]
* FRAT1 (139081841): proto-oncogene FRAT1 [K03069]
* GSK3B (103547424): glycogen synthase kinase 3 beta [K03083; EC 2.7.11.26]
* FRAT2 (139081830): GSK-3-binding protein FRAT2 [K03096]
* CSNK2A1 (103556912): casein kinase 2 alpha 1 [K03097; EC 2.7.11.1]
* CSNK2A2 (103557853): casein kinase 2 alpha 2 [K03097; EC 2.7.11.1]
* CSNK2B (103562479): casein kinase 2 beta [K03115]
* TNF (103562469): tumor necrosis factor [K03156]
* TNFRSF1A (103546993): TNF receptor superfamily member 1A [K03158]
* TRAF2 (103567822): TNF receptor associated factor 2 [K03173; EC 2.3.2.27]
* WNT1 (103552200): Wnt family member 1 [K03209]
* EIF2S1 (103562307): eukaryotic translation initiation factor 2 subunit alpha [K03237]
* CAPN2 (103563904): calpain 2 [K03853; EC 3.4.22.53]
* ND1 (19019447): NADH dehydrogenase subunit 1 [K03878; EC 7.1.1.2]
* ND2 (19019453): NADH dehydrogenase subunit 2 [K03879; EC 7.1.1.2]
* ND3 (19019452): NADH dehydrogenase subunit 3 [K03880; EC 7.1.1.2]
* ND4 (19019457): NADH dehydrogenase subunit 4 [K03881; EC 7.1.1.2]
* ND4L (19019455): NADH dehydrogenase subunit 4L [K03882; EC 7.1.1.2]
* ND5 (19019456): NADH dehydrogenase subunit 5 [K03883; EC 7.1.1.2]
* ND6 (19019458): NADH dehydrogenase subunit 6 [K03884; EC 7.1.1.2]
* NDUFS1 (103556536): NADH:ubiquinone oxidoreductase core subunit S1 [K03934; EC 7.1.1.2]
* NDUFS2 (103559989): NADH:ubiquinone oxidoreductase core subunit S2 [K03935; EC 7.1.1.2]
* NDUFS3 (103561111): NADH:ubiquinone oxidoreductase core subunit S3 [K03936; EC 7.1.1.2]
* NDUFS4 (103558133): NADH:ubiquinone oxidoreductase subunit S4 [K03937]
* NDUFS5 (103551236): NADH:ubiquinone oxidoreductase subunit S5 [K03938]
* NDUFS6 (103562147): NADH dehydrogenase (ubiquinone) Fe-S protein 6 [K03939]
* NDUFS7 (103544273): NADH:ubiquinone oxidoreductase core subunit S7 [K03940; EC 7.1.1.2]
* NDUFS8 (103543618): NADH:ubiquinone oxidoreductase core subunit S8 [K03941; EC 7.1.1.2]
* NDUFV1 (103543520): NADH:ubiquinone oxidoreductase core subunit V1 [K03942; EC 7.1.1.2]
* NDUFV2 (103554157): NADH:ubiquinone oxidoreductase core subunit V2 [K03943; EC 7.1.1.2]
* NDUFV3 (103543621): NADH:ubiquinone oxidoreductase subunit V3 [K03944]
* NDUFA1 (103542030): NADH:ubiquinone oxidoreductase subunit A1 [K03945]
* NDUFA2 (103548020): NADH:ubiquinone oxidoreductase subunit A2 [K03946]
* NDUFA3 (103556206): NADH:ubiquinone oxidoreductase subunit A3 [K03947]
* COXFA4 (103550197): NDUFA4, mitochondrial complex associated [K03948]
* COXFA4L2 (103559793): NDUFA4, mitochondrial complex associated like 2 [K03948]
* 139077041: NADH dehydrogenase (ubiquinone) 1 alpha subcomplex subunit 4 [K03948]
* NDUFA5 (103560647): NADH:ubiquinone oxidoreductase subunit A5 [K03949]
* NDUFA6 (103541993): NADH:ubiquinone oxidoreductase subunit A6 [K03950]
* NDUFA7 (103543131): NADH:ubiquinone oxidoreductase subunit A7 [K03951]
* NDUFA8 (103555436): NADH:ubiquinone oxidoreductase subunit A8 [K03952]
* NDUFA9 (103557841): NADH:ubiquinone oxidoreductase subunit A9 [K03953]
* NDUFA10 (103542864): NADH:ubiquinone oxidoreductase subunit A10 [K03954]
* NDUFAB1 (103562661): NADH:ubiquinone oxidoreductase subunit AB1 [K03955]
* NDUFA11 (139083803): NADH dehydrogenase (ubiquinone) 1 alpha subcomplex subunit 11 [K03956]
* NDUFB1 (103557592): NADH:ubiquinone oxidoreductase subunit B1 [K03957]
* NDUFB2 (103555337): NADH:ubiquinone oxidoreductase subunit B2 [K03958]
* NDUFB3 (103565995): NADH:ubiquinone oxidoreductase subunit B3 [K03959]
* NDUFB4 (103547430): NADH:ubiquinone oxidoreductase subunit B4 [K03960]
* NDUFB5 (103551266): NADH:ubiquinone oxidoreductase subunit B5 [K03961]
* NDUFB6 (103550255): NADH:ubiquinone oxidoreductase subunit B6 [K03962]
* NDUFB7 (103565662): NADH:ubiquinone oxidoreductase subunit B7 [K03963]
* NDUFB8 (103562516): NADH:ubiquinone oxidoreductase subunit B8 [K03964]
* NDUFB9 (103562831): NADH:ubiquinone oxidoreductase subunit B9 [K03965]
* NDUFB10 (103540170): NADH:ubiquinone oxidoreductase subunit B10 [K03966]
* NDUFC1 (103549007): NADH:ubiquinone oxidoreductase subunit C1 [K03967]
* NDUFC2 (103553808): NADH:ubiquinone oxidoreductase subunit C2 [K03968]
* CHRM1 (103558955): cholinergic receptor muscarinic 1 [K04129]
* CHRM3 (103551192): cholinergic receptor muscarinic 3 [K04131]
* CHRM5 (103548530): cholinergic receptor muscarinic 5 [K04133]
* PPP3CB (103549452): protein phosphatase 3 catalytic subunit beta [K04348; EC 3.1.3.16]
* PPP3CA (103552390): protein phosphatase 3 catalytic subunit alpha [K04348; EC 3.1.3.16]
* PPP3CC (103552773): protein phosphatase 3 catalytic subunit gamma [K04348; EC 3.1.3.16]
* BRAF (103555338): B-Raf proto-oncogene, serine/threonine kinase [K04365; EC 2.7.11.1]
* RAF1 (103554541): Raf-1 proto-oncogene, serine/threonine kinase [K04366; EC 2.7.11.1]
* MAP2K1 (103549630): mitogen-activated protein kinase kinase 1 [K04368; EC 2.7.12.2]
* MAP2K2 (103543290): dual specificity mitogen-activated protein kinase kinase 2-like [K04369; EC 2.7.12.2]
* MAPK3 (103547261): mitogen-activated protein kinase 3 [K04371; EC 2.7.11.24]
* MAPK1 (103562408): mitogen-activated protein kinase 1 [K04371; EC 2.7.11.24]
* ATF4 (103565289): activating transcription factor 4 [K04374]
* MAPT (103552915): microtubule associated protein tau [K04380]
* IL1A (103559673): interleukin 1 alpha [K04383]
* AXIN2 (103553492): axin 2 [K04385]
* FAS (103558124): Fas cell surface death receptor [K04390]
* CASP7 (103540204): caspase 7 [K04397; EC 3.4.22.60]
* CASP8 (103565685): caspase 8 [K04398; EC 3.4.22.61]
* CASP9 (103565016): caspase 9 [K04399; EC 3.4.22.62]
* MAP3K5 (103556363): mitogen-activated protein kinase kinase kinase 5 [K04426; EC 2.7.11.25]
* MAP2K7 (103543808): mitogen-activated protein kinase kinase 7 [K04431; EC 2.7.12.2]
* MAPK8 (103549414): mitogen-activated protein kinase 8 [K04440; EC 2.7.11.24]
* MAPK10 (103553980): mitogen-activated protein kinase 10 [K04440; EC 2.7.11.24]
* MAPK9 (103567629): mitogen-activated protein kinase 9 [K04440; EC 2.7.11.24]
* DDIT3 (103559784): DNA damage inducible transcript 3 [K04452]
* DDIT3 (139073286): DNA damage-inducible transcript 3 [K04452]
* AKT1 (103540249): AKT serine/threonine kinase 1 [K04456; EC 2.7.11.1]
* AKT3 (103555421): AKT serine/threonine kinase 3 [K04456; EC 2.7.11.1]
* AKT2 (103560497): AKT serine/threonine kinase 2 [K04456; EC 2.7.11.1]
* CHUK (103567228): conserved helix-loop-helix ubiquitous kinase [K04467; EC 2.7.11.10]
* PSEN1 (103567122): presenilin 1 [K04505; EC 3.4.23.-]
* IL1B (103544835): interleukin 1 beta [K04519]
* 103545473: interleukin-1 beta-like [K04519]
* 139075665: interleukin-1 beta-like [K04519]
* APP (103547122): amyloid beta A4 protein [K04520]
* BACE1 (103548768): beta-site APP-cleaving enzyme 1 (memapsin 2) [K04521; EC 3.4.23.46]
* PSEN2 (103558515): presenilin-2-like [K04522; EC 3.4.23.-]
* APOE (103544826): apolipoprotein E [K04524]
* INS (103567614): insulin [K04526]
* INSR (103540259): insulin receptor isoform X1 [K04527; EC 2.7.10.1]
* SNCA (103547285): synuclein alpha [K04528]
* SNCA (103554882): alpha-synuclein isoform X5 [K04528]
* APBB1 (103553526): amyloid beta precursor protein binding family B member 1 [K04529]
* NAE1 (103542129): NEDD8-activating enzyme E1 regulatory subunit [K04532]
* LRP1 (103564686): LDL receptor related protein 1 [K04550]
* GRM5 (103547854): glutamate metabotropic receptor 5 [K04604]
* GNAQ (103553450): G protein subunit alpha q [K04634]
* BID (103559205): BH3 interacting domain death agonist [K04726]
* RELA (103543692): RELA proto-oncogene, NF-kB subunit [K04735]
* 103559836: caspase-12-like [K04741; EC 3.4.22.-]
* 103562081: neuronal acetylcholine receptor subunit alpha-7 [K04809]
* CACNA1C (103563810): voltage-dependent L-type calcium channel subunit alpha-1C isoform X1 [K04850]
* CACNA1D (103560754): voltage-dependent L-type calcium channel subunit alpha-1D [K04851]
* CACNA1F (103543955): calcium voltage-gated channel subunit alpha1 F [K04853]
* CACNA1S (103565109): calcium voltage-gated channel subunit alpha1 S [K04857]
* ITPR1 (103550297): inositol 1,4,5-trisphosphate receptor type 1 [K04958]
* ITPR2 (103546630): inositol 1,4,5-trisphosphate receptor type 2 [K04959]
* 103548182: inositol 1 [K04959]
* ITPR3 (103564724): inositol 1,4,5-trisphosphate receptor type 3 [K04960]
* RYR3 (103548546): ryanodine receptor 3 [K04963]
* GRIN1 (103563588): glutamate ionotropic receptor NMDA type subunit 1 [K05208]
* GRIN2A (103555146): glutamate ionotropic receptor NMDA type subunit 2A [K05209]
* GRIN2B (103549904): glutamate ionotropic receptor NMDA type subunit 2B [K05210]
* GRIN2C (103546604): glutamate ionotropic receptor NMDA type subunit 2C [K05211]
* GRIN2D (103541380): glutamate ionotropic receptor NMDA type subunit 2D [K05212]
* IL6 (103561141): interleukin 6 [K05405]
* CSF1 (103557529): colony stimulating factor 1 [K05453]
* ATP2A2 (103541478): ATPase sarcoplasmic/endoplasmic reticulum Ca2+ transporting 2 [K05853; EC 7.2.2.10]
* ATP2A3 (103558311): ATPase sarcoplasmic/endoplasmic reticulum Ca2+ transporting 3 [K05853; EC 7.2.2.10]
* ATP2A1 (103562734): ATPase sarcoplasmic/endoplasmic reticulum Ca2+ transporting 1 [K05853; EC 7.2.2.10]
* PLCB3 (103542193): phospholipase [K05858; EC 3.1.4.11]
* PLCB4 (103559733): phospholipase [K05858; EC 3.1.4.11]
* PLCB2 (103561633): phospholipase [K05858; EC 3.1.4.11]
* PLCB1 (103562440): phospholipase [K05858; EC 3.1.4.11]
* VDAC1 (103566485): voltage dependent anion channel 1 [K05862]
* 103540840: ADP/ATP translocase 3-like [K05863]
* SLC25A6 (103545106): ADP/ATP translocase 3-like [K05863]
* SLC25A5 (103546139): ADP\/ATP translocase 2 [K05863]
* SLC25A4 (103549138): solute carrier family 25 member 4 [K05863]
* SLC25A31 (103562821): solute carrier family 25 member 31 [K05863]
* PPID (103552586): peptidyl-prolyl isomerase D [K05864; EC 5.2.1.8]
* 103543937: disintegrin and metalloproteinase domain-containing protein 17-like [K06059; EC 3.4.24.86]
* ADAM17 (103560849): ADAM metallopeptidase domain 17 [K06059; EC 3.4.24.86]
* PSENEN (103566083): presenilin enhancer gamma-secretase subunit [K06170]
* NCSTN (103551132): nicastrin [K06171]
* APH1A (103547620): aph-1 homolog A, gamma-secretase subunit [K06172]
* APH1B (103556712): aph-1 homolog B, gamma-secretase subunit [K06172]
* PPP3R1 (103548960): protein phosphatase 3 regulatory subunit B, alpha [K06268]
* PPP3R2 (103552460): protein phosphatase 3 regulatory subunit B, beta [K06268]
* PSMD9 (103541280): proteasome 26S subunit, non-ATPase 9 [K06693]
* ADAM10 (103552041): disintegrin and metalloproteinase domain-containing protein 10 isoform X1 [K06704; EC 3.4.24.81]
* IRS2 (103540833): insulin receptor substrate 2 isoform X1 [K07187]
* MTOR (103552237): mechanistic target of rapamycin [K07203; EC 2.7.11.1]
* IKBKB (103562903): inhibitor of nuclear factor kappa [K07209; EC 2.7.11.10]
* IKBKG (103543979): NF-kappa-B essential modulator-like [K07210]
* TUBA8 (103541363): tubulin alpha 8 [K07374]
* 103546021: tubulin alpha-3 chain-like isoform X1 [K07374]
* TUBAL3 (103548881): tubulin alpha like 3 [K07374]
* 103549035: tubulin alpha-3 chain [K07374]
* 103552206: tubulin alpha-1C chain [K07374]
* TUBA1A (103552209): tubulin alpha-1A chain [K07374]
* 103552226: tubulin alpha-1C chain-like [K07374]
* TUBA4A (103557442): tubulin alpha 4a [K07374]
* 103557443: tubulin alpha-1D chain [K07374]
* 103567863: tubulin alpha-3 chain-like [K07374]
* TUBB3 (103541425): tubulin beta-3 chain-like [K07375]
* TUBB4A (103542209): tubulin beta chain-like [K07375]
* TUBB2A (103542902): tubulin beta-2A chain [K07375]
* 103556319: tubulin beta-2B chain [K07375]
* TUBB6 (103557184): tubulin beta 6 class V [K07375]
* TUBB4B (103563572): tubulin beta chain [K07375]
* TUBB1 (103565407): tubulin beta 1 class VI [K07375]
* TUBB (103567168): tubulin beta class I [K07375]
* BACE2 (103563066): beta-site APP-cleaving enzyme 2 (memapsin 1) [K07747; EC 3.4.23.45]
* KRAS (103546629): KRAS proto-oncogene, GTPase [K07827]
* 139085032: GTPase KRas [K07827]
* NRAS (103552675): neuroblastoma RAS viral oncogene homolog [K07828]
* NOX1 (103567392): NADPH oxidase 1 [K08008]
* ULK2 (103564269): unc-51 like autophagy activating kinase 2 [K08269; EC 2.7.11.1]
* ATG13 (103566601): autophagy-related protein 13 isoform X1 [K08331]
* PIK3R4 (103550794): phosphoinositide-3-kinase regulatory subunit 4 [K08333; EC 2.7.11.1]
* BECN2 (103544117): beclin-2-like [K08334]
* BECN1 (103550344): beclin 1 [K08334]
* HSD17B10 (103542953): hydroxysteroid 17-beta dehydrogenase 10 [K08683; EC 1.1.1.35, 1.1.1.178]
* 103547975: cytochrome c [K08738]
* CYCS (103561978): cytochrome c [K08738]
* ARAF (103545299): serine/threonine-protein kinase A-Raf [K08845; EC 2.7.11.1]
* ERN1 (103549771): endoplasmic reticulum to nucleus signaling 1 [K08852; EC 2.7.11.1, 3.1.26.-]
* EIF2AK3 (103549985): eukaryotic translation initiation factor 2 alpha kinase 3 [K08860; EC 2.7.11.1]
* CSNK1A1 (103556289): casein kinase 1 alpha 1 [K08957; EC 2.7.11.1]
* CSNK1E (103567018): casein kinase I isoform delta-like [K08960; EC 2.7.11.1]
* XBP1 (103554117): X-box binding protein 1 [K09027]
* ATF6 (103562010): activating transcription factor 6 [K09054]
* PPIF (103548120): peptidylprolyl isomerase F [K09565; EC 5.2.1.8]
* KIF5C (103558759): kinesin heavy chain [K10396; EC 5.6.1.3]
* KIF5A (103559780): kinesin heavy chain isoform X1 [K10396; EC 5.6.1.3]
* KIF5B (103560162): kinesin-1 heavy chain isoform X1 [K10396; EC 5.6.1.3]
* KLC4 (103548162): kinesin light chain 4 [K10407]
* KLC2 (103559532): kinesin light chain 2 [K10407]
* KLC1 (103563409): kinesin light chain 1 [K10407]
* KLC3 (103567005): kinesin light chain 3 [K10407]
* SEM1 (103557374): 26 proteasome complex subunit DSS1 [K10881]
* SEM1 (103558350): SEM1, 26S proteasome complex subunit [K10881]
* NDUFB11 (103540472): NADH:ubiquinone oxidoreductase subunit B11 [K11351]
* NDUFA12 (103547291): NADH:ubiquinone oxidoreductase subunit A12 [K11352]
* NDUFA13 (103561320): NADH:ubiquinone oxidoreductase subunit A13 [K11353]
* CDK5R1 (103551823): cyclin dependent kinase 5 regulatory subunit 1 [K11716]
* PTGS2 (103547078): prostaglandin-endoperoxide synthase 2 [K11987; EC 1.14.99.1]
* NOS1 (103547950): nitric oxide synthase 1 [K13240; EC 1.14.13.39]
* 103567002: nitric oxide synthase [K13241; EC 1.14.13.39]
* SLC39A3 (103540475): zinc transporter ZIP3 [K14709]
* SLC39A1 (103555398): solute carrier family 39 member 1 [K14709]
* SLC39A2 (103556634): solute carrier family 39 member 2 [K14709]
* SLC39A4 (103554915): solute carrier family 39 member 4 [K14710]
* SLC39A5 (103557553): solute carrier family 39 member 5 [K14711]
* SLC39A6 (103557041): solute carrier family 39 member 6 [K14712]
* SLC39A7 (103541178): solute carrier family 39 member 7 [K14713]
* SLC39A8 (103556718): solute carrier family 39 member 8 [K14714]
* SLC39A9 (103561353): solute carrier family 39 member 9 [K14715]
* SLC39A10 (103557252): solute carrier family 39 member 10 [K14716]
* SLC39A11 (103547402): solute carrier family 39 member 11 [K14717]
* SLC39A12 (103565238): solute carrier family 39 member 12 [K14718]
* SLC39A13 (103561116): solute carrier family 39 member 13 [K14719]
* SLC39A14 (103552774): solute carrier family 39 member 14 [K14720]
* VDAC2 (103560633): voltage dependent anion channel 2 [K15040]
* VDAC3 (103540389): voltage dependent anion channel 3 [K15041]
* IRS1 (103547143): insulin receptor substrate 1 [K16172]
* EIF2AK2 (103548399): eukaryotic translation initiation factor 2 alpha kinase 2 [K16195; EC 2.7.11.1]
* 103555632: insulin receptor substrate 1-like [K17445]
* IRS4 (103545515): insulin receptor substrate 4 [K17446]
* RB1CC1 (103554149): RB1-inducible coiled-coil protein 1 isoform X1 [K17589]
* ATG14 (103561925): autophagy related 14 [K17889]
* ATG2B (103541087): autophagy related 2B [K17906]
* ATG2A (103559152): autophagy related 2A [K17906]
* WIPI1 (103558474): WD repeat domain, phosphoinositide interacting 1 [K17908]
* WIPI2 (103567550): WD repeat domain, phosphoinositide interacting 2 [K17908]
* AMBRA1 (103566525): autophagy and beclin 1 regulator 1 [K17985]
* AGER (103566647): advanced glycosylation end-product specific receptor [K19722]
* ATG101 (103561296): autophagy-related protein 101 isoform X1 [K19730]
* RTN4 (103561265): reticulon 4 [K20720]
* RTN3 (103541315): reticulon 3 [K20723]
* MCU (103557867): mitochondrial calcium uniporter [K20858]
* NRBF2 (103548674): nuclear receptor binding factor 2 [K21246]
* ULK1 (103553436): unc-51 like autophagy activating kinase 1 [K21357; EC 2.7.11.1]
* SLC11A2 (103545846): natural resistance-associated macrophage protein 2 isoform X4 [K21398]
* CYBB (103540976): cytochrome b-245 heavy chain [K21421; EC 1.-.-.-]
* NOX4 (103547856): NADPH oxidase 4 [K21423; EC 1.6.3.-]
